Organism: Medicago truncatula
Source: MapMan bin assignment (PLAZA 5.0)

Genes assigned to this bin (1):
- Medtr5g053450

MapMan bin: Photosynthesis > photophosphorylation > photosystem II > photosynthetic acclimation > regulatory phosphorylation > protein kinase (STN7)
Identifier: 1.1.1.5.1.1
Parent bin: Photosynthesis > photophosphorylation > photosystem II > photosynthetic acclimation > regulatory phosphorylation
